Purine and Pyrimidine Biosynthesis in Chitinilyticum litopenaei DSM 21440
Subsystem of EMBL GEMs Chitinilyticum litopenaei DSM 21440, a genome-scale metabolic model of Chitinilyticum litopenaei DSM 21440. It holds 25 reactions and 27 genes.
The model file names no subsystems; reactions are grouped by the subsystem or pathway that their identifiers have in BiGG, VMH, KEGG or MetaCyc, so a group may be only a fragment of its pathway.

1. Aspartate carbamoyltransferase, EC 2.1.3.2
   L-Aspartate + Carbamoyl phosphate -> N-Carbamoyl-L-aspartate + H+ + Phosphate  (cytosol)
   Genes: WP_028454952.1

2. Dihydroorotase, EC 3.5.2.3
   (S)-Dihydroorotate + H2O <-> N-Carbamoyl-L-aspartate + H+  (cytosol)
   Genes: WP_028454088.1 or WP_028454953.1 or WP_028455067.1

3. CTP synthase (glutamine), EC 6.3.4.2
   ATP + L-Glutamine + H2O + UTP -> ADP + CTP + L-Glutamate + 2 H+ + Phosphate  (cytosol)
   Genes: WP_028454449.1

4. Dihydoorotic acid dehydrogenase (quinone8)
   (S)-Dihydroorotate + Ubiquinone-8 -> Orotate + Ubiquinol-8  (cytosol)
   Genes: WP_028456063.1

5. Orotate phosphoribosyltransferase, EC 2.4.2.10
   Orotidine 5'-phosphate + Diphosphate <-> Orotate + 5-Phospho-alpha-D-ribose 1-diphosphate  (cytosol)
   Genes: WP_028453969.1

6. Glutamine phosphoribosyldiphosphate amidotransferase, EC 2.4.2.14
   L-Glutamine + H2O + 5-Phospho-alpha-D-ribose 1-diphosphate -> L-Glutamate + Diphosphate + 5-Phospho-beta-D-ribosylamine  (cytosol)
   Genes: WP_028455872.1

7. Phosphoribosylglycinamide synthase, EC 6.3.4.13
   ATP + Glycine + 5-Phospho-beta-D-ribosylamine <-> ADP + N1-(5-Phospho-D-ribosyl)glycinamide + H+ + Phosphate  (cytosol)
   Genes: WP_028456691.1

8. Phosphoribosylglycinamide formyltransferase, EC 2.1.2.2
   10-Formyltetrahydrofolate + N1-(5-Phospho-D-ribosyl)glycinamide <-> N2-Formyl-N1-(5-phospho-D-ribosyl)glycinamide + H+ + 5,6,7,8-Tetrahydrofolate  (cytosol)
   Genes: WP_028454678.1

9. Phosphoribosylformylglycinamidine synthase, EC 6.3.5.3
   ATP + N2-Formyl-N1-(5-phospho-D-ribosyl)glycinamide + L-Glutamine + H2O -> ADP + 2-(Formamido)-N1-(5-phospho-D-ribosyl)acetamidine + L-Glutamate + H+ + Phosphate  (cytosol)
   Genes: WP_028455787.1

10. Phosphoribosylaminoimidazole synthase, EC 6.3.3.1
   ATP + 2-(Formamido)-N1-(5-phospho-D-ribosyl)acetamidine -> ADP + 5-amino-1-(5-phospho-D-ribosyl)imidazole + 2 H+ + Phosphate  (cytosol)
   Genes: WP_028454679.1

11. Phosphoribosylaminoimidazolecarboxamide formyltransferase, EC 2.1.2.3
   10-Formyltetrahydrofolate + 5-Amino-1-(5-Phospho-D-ribosyl)imidazole-4-carboxamide <-> 5-Formamido-1-(5-phospho-D-ribosyl)imidazole-4-carboxamide + 5,6,7,8-Tetrahydrofolate  (cytosol)
   Genes: WP_028456690.1

12. IMP cyclohydrolase, EC 3.5.4.10
   H2O + IMP <-> 5-Formamido-1-(5-phospho-D-ribosyl)imidazole-4-carboxamide  (cytosol)
   Genes: WP_028456690.1

13. GAR transformylase-T, EC 2.1.2.-
   ATP + Formate + N1-(5-Phospho-D-ribosyl)glycinamide -> ADP + N2-Formyl-N1-(5-phospho-D-ribosyl)glycinamide + H+ + Phosphate  (cytosol)
   Genes: WP_028455157.1

14. Dihydroorotic acid (menaquinone-8)
   (S)-Dihydroorotate + Menaquinone 8 -> Menaquinol 8 + Orotate  (cytosol)
   Genes: WP_028456063.1

15. Dihydoorotic acid dehydrogenase  irreversible, EC 1.3.99.11
   (S)-Dihydroorotate + O2 -> Hydrogen peroxide + Orotate  (cytosol)
   Genes: WP_028455678.1 or WP_028456063.1

16. Orotidine-5'-phosphate decarboxylase, EC 4.1.1.23
   H+ + Orotidine 5'-phosphate -> CO2 + UMP  (cytosol)
   Genes: WP_043649446.1

17. Phosphoribosylaminoimidazolesuccinocarboxamide synthase, EC 6.3.2.6
   5-amino-1-(5-phospho-D-ribosyl)imidazole-4-carboxylate + L-Aspartate + ATP -> (S)-2-[5-Amino-1-(5-phospho-D-ribosyl)imidazole-4-carboxamido]succinate + ADP + H+ + Phosphate  (cytosol)
   Genes: WP_028456409.1 or WP_043649773.1

18. Adenylosuccinate lyase, EC 4.3.2.2
   (S)-2-[5-Amino-1-(5-phospho-D-ribosyl)imidazole-4-carboxamido]succinate <-> 5-Amino-1-(5-Phospho-D-ribosyl)imidazole-4-carboxamide + Fumarate  (cytosol)
   Genes: WP_028456673.1

19. Adenylsuccinate lyase, EC 4.3.2.2
   N6-(1,2-Dicarboxyethyl)-AMP <-> AMP + Fumarate  (cytosol)
   Genes: WP_028456673.1

20. Fumarate dependent DHORD, EC 1.3.98.1
   (S)-Dihydroorotate + Fumarate -> Orotate + Succinate  (cytosol)
   Genes: WP_028455678.1

21. Adenylosuccinate synthase, EC 6.3.4.4
   L-Aspartate + GTP + IMP -> N6-(1,2-Dicarboxyethyl)-AMP + GDP + 2 H+ + Phosphate  (cytosol)
   Genes: WP_028455184.1 or WP_051304951.1

22. GMP reductase, EC 1.7.1.7
   GMP + 2 H+ + NADPH -> IMP + NADP+ + Ammonium  (cytosol)
   Genes: WP_028454785.1

23. IMP dehydrogenase, EC 1.1.1.205
   H2O + IMP + NAD+ -> H+ + NADH + Xanthosine 5'-phosphate  (cytosol)
   Genes: WP_028454755.1 or WP_028455166.1

24. GMP synthase, EC 6.3.5.2
   ATP + Ammonium + Xanthosine 5'-phosphate -> AMP + GMP + 2 H+ + Diphosphate  (cytosol)
   Genes: WP_043647929.1 or WP_051304773.1

25. GMP synthase, EC 6.3.5.2
   ATP + L-Glutamine + H2O + Xanthosine 5'-phosphate -> AMP + L-Glutamate + GMP + 2 H+ + Diphosphate  (cytosol)
   Genes: WP_028454352.1 or WP_043647929.1 or WP_051304773.1

Genes: WP_028456673.1, WP_028455184.1, WP_051304951.1, WP_028456690.1, WP_028454952.1, WP_028454449.1, WP_028456063.1, WP_028455678.1, WP_028454088.1, WP_028454953.1, WP_028455067.1, WP_028454678.1, WP_028455157.1, WP_028455872.1, WP_028454785.1, WP_043647929.1, WP_051304773.1, WP_028454352.1, WP_028454755.1, WP_028455166.1, WP_043649446.1, WP_028453969.1, WP_028456691.1, WP_028454679.1, WP_028456409.1, WP_043649773.1, WP_028455787.1